EMBL GEMs Kytococcus aerolatus DSM 22179: Amino Acid Metabolism
Organism: Kytococcus aerolatus DSM 22179
3 reactions and 3 genes.
The model file names no subsystems; reactions are grouped by the subsystem or pathway that their identifiers have in BiGG, VMH, KEGG or MetaCyc, so a group may be only a fragment of its pathway.

1. LL-diaminopimelate aminotransferase (LDAPAT), EC 2.6.1.83
   LL-2,6-Diaminoheptanedioate + 2-Oxoglutarate => L-Glutamate + H+ + H2O + 2,3,4,5-Tetrahydrodipicolinate  (cytosol)

2. Ornithine transacetylase (ORNTAC), EC 2.3.1.35
   N2-Acetyl-L-ornithine + L-Glutamate <=> N-Acetyl-L-glutamate + Ornithine  (cytosol)
   Genes: WP_088817848.1

3. Pyridoxal-5-phosphate synthase (PLPS)
   Glyceraldehyde 3-phosphate + L-Glutamine + Alpha-D-Ribose 5-phosphate => L-Glutamate + H+ + 3 H2O + Phosphate + Pyridoxal 5'-phosphate  (cytosol)
   Genes: WP_088817289.1 and WP_088817290.1

Genes: WP_088817848.1, WP_088817289.1, WP_088817290.1